Organism: Trochodendron aralioides
Source: MapMan bin assignment (PLAZA 5.0)

Genes assigned to this bin (1):
- TAR629G2828

MapMan bin: Secondary metabolism > terpenoids > terpene biosynthesis > isopentenyl phosphate kinase
Identifier: 9.1.4.1
Parent bin: Secondary metabolism > terpenoids > terpene biosynthesis
